Pathway: Phenylalanine, tyrosine and tryptophan biosynthesis - Amphritea japonica
KEGG pathway ajp00400
Organism: Amphritea japonica (Prokaryotes > Bacteria > other Gammaproteobacteria > Amphritea)
Genes are placed on KEGG's reference pathway by orthology. The organism may not use every step.
Class: Metabolism > Amino acid metabolism

Shikimate pathway, phosphoenolpyruvate + erythrose-4P => chorismate (module M00022, complete in this genome)
1. Phosphoenolpyruvate + D-Erythrose 4-phosphate => 2-Dehydro-3-deoxy-D-arabino-heptonate 7-phosphate. Phosphoenolpyruvate + D-Erythrose 4-phosphate + H2O <=> 2-Dehydro-3-deoxy-D-arabino-heptonate 7-phosphate + Orthophosphate (R01826, EC 2.5.1.54). Catalysed by 3-deoxy-7-phosphoheptulonate synthase: AMJAP_1761, AMJAP_2632.
2. 2-Dehydro-3-deoxy-D-arabino-heptonate 7-phosphate => 3-Dehydroquinate. 2-Dehydro-3-deoxy-D-arabino-heptonate 7-phosphate <=> 3-Dehydroquinate + Orthophosphate (R03083, EC 4.2.3.4). Catalysed by 3-dehydroquinate synthase: aroB (AMJAP_0304).
3. 3-Dehydroquinate <=> 3-Dehydroshikimate. 3-Dehydroquinate <=> 3-Dehydroshikimate + H2O (R03084, EC 4.2.1.10). Catalysed by 3-dehydroquinate dehydratase II: aroQ (AMJAP_2740).
4. 3-Dehydroshikimate <=> Shikimate. Shikimate + NADP+ <=> 3-Dehydroshikimate + NADPH + H+ (R02413, EC 1.1.1.25). Catalysed by shikimate dehydrogenase: aroE (AMJAP_0035).
5. Shikimate => Shikimate 3-phosphate. ATP + Shikimate <=> ADP + Shikimate 3-phosphate (R02412, EC 2.7.1.71). Catalysed by shikimate kinase: aroK (AMJAP_0303).
6. Shikimate 3-phosphate <=> 5-O-(1-Carboxyvinyl)-3-phosphoshikimate. Phosphoenolpyruvate + Shikimate 3-phosphate <=> Orthophosphate + 5-O-(1-Carboxyvinyl)-3-phosphoshikimate (R03460, EC 2.5.1.19). Catalysed by cyclohexadieny/prephenate dehydrogenase / 3-phosphoshikimate 1-carboxyvinyltransferase: aroA (AMJAP_0781).
7. 5-O-(1-Carboxyvinyl)-3-phosphoshikimate => Chorismate. 5-O-(1-Carboxyvinyl)-3-phosphoshikimate <=> Chorismate + Orthophosphate (R01714, EC 4.2.3.5). Catalysed by chorismate synthase: aroC (AMJAP_1813).

Tryptophan biosynthesis, chorismate => tryptophan (module M00023, complete in this genome)
1. Chorismate => Anthranilate. Chorismate + Ammonia <=> Anthranilate + Pyruvate + H2O (R00985, EC 4.1.3.27). Catalysed by anthranilate synthase component I: trpE (AMJAP_0657); anthranilate synthase component II: trpG (AMJAP_0712). Alternatively: Chorismate + L-Glutamine <=> Anthranilate + Pyruvate + L-Glutamate (R00986, EC 4.1.3.27). Catalysed by anthranilate synthase component I: trpE; anthranilate synthase component II: trpG.
2. Anthranilate <=> N-(5-Phospho-D-ribosyl)anthranilate. N-(5-Phospho-D-ribosyl)anthranilate + Diphosphate <=> Anthranilate + 5-Phospho-alpha-D-ribose 1-diphosphate (R01073, EC 2.4.2.18). Catalysed by anthranilate phosphoribosyltransferase: trpD (AMJAP_0713).
3. N-(5-Phospho-D-ribosyl)anthranilate <=> 1-(2-Carboxyphenylamino)-1-deoxy-D-ribulose 5-phosphate (R03509, EC 5.3.1.24). Catalysed by phosphoribosylanthranilate isomerase: trpF (AMJAP_1793).
4. 1-(2-Carboxyphenylamino)-1-deoxy-D-ribulose 5-phosphate <=> Indoleglycerol phosphate. 1-(2-Carboxyphenylamino)-1-deoxy-D-ribulose 5-phosphate <=> Indoleglycerol phosphate + CO2 + H2O (R03508, EC 4.1.1.48). Catalysed by indole-3-glycerol phosphate synthase: trpC (AMJAP_0714).
5. Indoleglycerol phosphate <=> L-Tryptophan. L-Serine + Indoleglycerol phosphate <=> L-Tryptophan + D-Glyceraldehyde 3-phosphate + H2O (R02722, EC 4.2.1.20). Catalysed by tryptophan synthase alpha chain: trpA (AMJAP_1791); tryptophan synthase beta chain: AMJAP_1792, AMJAP_1888.

Tyrosine biosynthesis, chorismate => arogenate => tyrosine (module M00040, partly present)
1. Chorismate <=> Prephenate (R01715, EC 5.4.99.5). Catalysed by chorismate mutase / prephenate dehydratase: pheA (AMJAP_0779).
2. Prephenate => L-Arogenate. Reaction R01731. No gene is listed for this step.
3. L-Arogenate => L-Tyrosine. L-Arogenate + NAD+ <=> L-Tyrosine + CO2 + NADH + H+ (R00732, EC 1.3.1.43). Catalysed by cyclohexadieny/prephenate dehydrogenase / 3-phosphoshikimate 1-carboxyvinyltransferase: aroA.

Further reactions
Prephenate => Phenylpyruvate. Prephenate <=> Phenylpyruvate + H2O + CO2 (R01373, EC 4.2.1.51). Catalysed by prephenate dehydratase: pheA2 (AMJAP_1026); chorismate mutase / prephenate dehydratase: pheA.
Phenylpyruvate <=> L-Phenylalanine. L-Phenylalanine + 2-Oxoglutarate <=> Phenylpyruvate + L-Glutamate (R00694, EC 2.6.1.1, 2.6.1.9). Catalysed by aspartate aminotransferase: aspB (AMJAP_1167); aspartate aminotransferase: AMJAP_0118; histidinol-phosphate aminotransferase: AMJAP_0780, AMJAP_1959.
Prephenate <=> 3-(4-Hydroxyphenyl)pyruvate. Prephenate + NAD+ <=> 3-(4-Hydroxyphenyl)pyruvate + CO2 + NADH + H+ (R01728, EC 1.3.1.12). Catalysed by cyclohexadieny/prephenate dehydrogenase / 3-phosphoshikimate 1-carboxyvinyltransferase: aroA.
3-(4-Hydroxyphenyl)pyruvate <=> L-Tyrosine. L-Tyrosine + 2-Oxoglutarate <=> 3-(4-Hydroxyphenyl)pyruvate + L-Glutamate (R00734, EC 2.6.1.1, 2.6.1.9). Catalysed by aspartate aminotransferase: aspB; aspartate aminotransferase: AMJAP_0118; histidinol-phosphate aminotransferase: AMJAP_0780, AMJAP_1959.
L-Arogenate => L-Phenylalanine. L-Arogenate <=> L-Phenylalanine + H2O + CO2 (R00691, EC 4.2.1.51). Catalysed by prephenate dehydratase: pheA2; chorismate mutase / prephenate dehydratase: pheA.
Indoleglycerol phosphate <=> Indole. Indoleglycerol phosphate <=> Indole + D-Glyceraldehyde 3-phosphate (R02340, EC 4.2.1.20). Catalysed by tryptophan synthase alpha chain: trpA; tryptophan synthase beta chain: AMJAP_1792, AMJAP_1888.
Indole => L-Tryptophan. L-Serine + Indole <=> L-Tryptophan + H2O (R00674, EC 4.2.1.20). Catalysed by tryptophan synthase alpha chain: trpA; tryptophan synthase beta chain: AMJAP_1792, AMJAP_1888.

Modules complete in this genome
Shikimate pathway, phosphoenolpyruvate + erythrose-4P => chorismate (M00022)
Tryptophan biosynthesis, chorismate => tryptophan (M00023)
